Organism: Allium sativum
Source: MapMan bin assignment (PLAZA 5.0)

Genes assigned to this bin (1):
- Asa5G01024

MapMan bin: Chromatin organisation > histone chaperone activities > histone chaperone (NASP)
Identifier: 12.2.5
Parent bin: Chromatin organisation > histone chaperone activities
